MapMan bin: Protein modification > phosphorylation > protein aspartate phosphatase superfamily > FCP phosphatase families > subcluster D phosphatase
Species: Trochodendron aralioides
Database: MapMan bin assignment (PLAZA 5.0)
Identifier: 18.4.26.1.2
Parent bin: Protein modification > phosphorylation > protein aspartate phosphatase superfamily > FCP phosphatase families

Genes assigned to this bin (1):
- TAR627G0181
